# Motor proteins - Amborella trichopoda
KEGG pathway atr04814
Organism: Amborella trichopoda (Eukaryotes > Plants > Basal angiosperms > Amborella family)
Derived from the reference map by orthology, which does not show that the pathway is active here.
Class: Cellular Processes > Cell motility

Genes:
  18422482: dynein light chain LC6, flagellar outer arm [K10418]
  18426610: probable dynein light chain [K10418]
  18430272: dynein light chain 1, cytoplasmic isoform X1 [K10418]
  18431651: dynein light chain LC6, flagellar outer arm [K10418]
  18432688: uncharacterized protein LOC18432688 [K10418]
  18434809: uncharacterized protein LOC18434809 [K10418]
  CPA (18430318): F-actin-capping protein subunit alpha [K10364]
  CPB (18422399): probable F-actin-capping protein subunit beta isoform X1 [K10365]
  18422434: tubulin alpha chain [K07374]
  18442468: tubulin alpha chain [K07374]
  18448826: tubulin alpha-3 chain [K07374]
  18422292: tubulin beta-4 chain [K07375]
  18422898: tubulin beta-2 chain [K07375]
  18423034: tubulin beta chain [K07375]
  TUB6 (18427140): tubulin beta-5 chain [K07375]
  18430405: tubulin beta chain [K07375]
  18437782: tubulin beta-2 chain [K07375]
  18443057: tubulin beta chain [K07375]
  18425936: tubulin gamma-1 chain [K10389]
  18423582: kinesin-like protein KIN-5D [K10398]
  18430842: kinesin-like protein KIN-5B [K10398]
  18438924: kinesin-like protein KIN-5C [K10398]
  18424255: kinesin-like protein KIN-7D, mitochondrial isoform X1 [K11498]
  HIK (18432203): kinesin-like protein NACK1 [K11498]
  18435258: kinesin-like protein KIN-7O isoform X1 [K11498]
  18439342: kinesin-like protein KIN-7K, chloroplastic [K11498]
  18444640: kinesin-like protein KIN-7F isoform X2 [K11498]
  18446524: kinesin-like protein KIN-7E, chloroplastic isoform X1 [K11498]
  ZCF125 (18446921): kinesin-like protein KIN-7L isoform X1 [K11498]
  18439533: kinesin-like protein KIN-8A isoform X1 [K26157]
  18442438: kinesin-like protein KIN-8B isoform X2 [K26157]
  18422999: kinesin-like protein KIN-10C isoform X1 [K10403]
  18436083: kinesin-like protein KIN-10C isoform X1 [K10403]
  18421587: kinesin-like protein KIN-12E [K10400]
  POK1 (18430054): kinesin-like protein KIN-12C isoform X1 [K10400]
  KINESIN-12B (18438199): kinesin-like protein KIN-12B isoform X1 [K10400]
  POK2 (18438313): kinesin-like protein KIN-12F isoform X1 [K10400]
  18446636: kinesin-like protein KIN-12C isoform X1 [K10400]
  18428541: kinesin-like protein KIN-13B isoform X1 [K10393]
  18430340: kinesin-like protein KIN-13A [K10393]
  18421431: myosin-12 isoform X1 [K10357]
  18433010: myosin-17 isoform X1 [K10357]
  18434718: myosin-11 isoform X1 [K10357]
  XI-I (18439453): LOW QUALITY PROTEIN: myosin-15 [K10357]
  18444199: myosin-6 [K10357]
  18436440: actin [K10355]
  18444298: actin [K10355]
  18445425: actin [K10355]
  18448078: actin [K10355]
  18431605: myosin-1
